Pathway: ABC transporters - Candidatus Haliotispira prima
KEGG pathway hpri02010
Organism: Candidatus Haliotispira prima (Prokaryotes > Bacteria > Spirochaetota > Haliotispira)
Projected from a reference pathway through KEGG orthologs, so not all of it need apply to this organism.
Only part of this genome's gene assignments is listed here.
Class: Environmental Information Processing > Membrane transport

Interactions and regulation (reference wiring, genes placed by orthology):
* Orthophosphate is linked to pstC (relation type not given).
* Lipopolysaccharide is linked to lptB (relation type not given).
* Maltose/Maltodextrin is linked to ugpC (relation type not given).
* Betaine/Choline/L-Proline is linked to P0082_03280 [opuC] (relation type not given).
* Galactose oligosaccharide/Cyclomaltodextrin/Maltodextrin is linked to ugpC (relation type not given).
* Melibiose/Raffinose/Isomaltotriose is linked to ugpC (relation type not given).
* Mannitol/D-Sorbitol is linked to ugpC (relation type not given).
* Urea is linked to the complex of urtE + urtD + urtC + urtB + urtA (relation type not given).
* Sucrose/Maltose/alpha,alpha-Trehalose is linked to ugpC (relation type not given).
* Cellobiose is linked to ugpC (relation type not given).
* alpha-1,5-L-Arabinobiose/alpha-1,5-L-Arabinotriose/alpha-1,5-L-Arabinotetraose is linked to ugpC (relation type not given).
* Chitobiose is linked to ugpC (relation type not given).
* D-Glucose/D-Mannose is linked to ugpC (relation type not given).
* Adenosine/Inosine/Uridine is linked to P0082_06260 [nupB] (relation type not given).
* Methyl beta-D-galactoside is linked to the complex of mglC + mglB (relation type not given).
* AI-2/D-Ribose/D-Xylose is linked to P0082_11555 [rbsC] (relation type not given).
* Cobalt ion is linked to cbiQ (relation type not given).
* Nickel is linked to cbiQ (relation type not given).
* sn-Glycerol 3-phosphate is linked to P0082_05025 [ugpE] (relation type not given).

Genes:
* cbiQ (P0082_04795): cobalt/nickel transport system permease protein [K02008]
* pstC (P0082_11660): phosphate transport system permease protein [K02037]
* P0082_05025: carbohydrate ABC transporter permease [K05815]
* P0082_03280: glycine betaine ABC transporter substrate-binding protein [K05845]
* lptB (P0082_11705): lipopolysaccharide export system ATP-binding protein [K06861; EC 7.5.2.5]
* ugpC (P0082_08595): multiple sugar transport system ATP-binding protein [K10112; EC 7.5.2.-]
* P0082_11555: ABC transporter permease [K10440]
* mglB (P0082_03235): methyl-galactoside transport system substrate-binding protein [K10540]
* mglC (P0082_03245): methyl-galactoside transport system permease protein [K10541]
* urtA (P0082_04345): urea transport system substrate-binding protein [K11959]
* urtB (P0082_04350): urea transport system permease protein [K11960]
* urtC (P0082_04355): urea transport system permease protein [K11961]
* urtD (P0082_04360): urea transport system ATP-binding protein [K11962]
* urtE (P0082_04365): urea transport system ATP-binding protein [K11963]
* P0082_06260: ABC transporter permease [K23535]
